Anaplerotic Reactions in Parapedobacter indicus RK1
Subsystem of EMBL GEMs Parapedobacter indicus RK1, a genome-scale metabolic model of Parapedobacter indicus RK1. It holds 5 reactions and 6 genes.
The model file names no subsystems; reactions are grouped by the subsystem or pathway that their identifiers have in BiGG, VMH, KEGG or MetaCyc, so a group may be only a fragment of its pathway.

1. Malic enzyme (NADP) (ME2), EC 1.1.1.40
   L-Malate + NADP+ -> CO2 + NADPH + Pyruvate  (cytosol)
   Genes: WP_090625403.1

2. Inorganic diphosphatase (PPA), EC 3.6.1.1
   H2O + Diphosphate -> H+ + 2 Phosphate  (cytosol)
   Genes: WP_090623985.1 or WP_090624662.1 or WP_090630185.1

3. Inorganic triphosphatase (PPA2), EC 3.6.1.25
   H2O + Inorganic triphosphate -> H+ + Phosphate + Diphosphate  (cytosol)
   Genes: WP_090623985.1 or WP_090624662.1

4. Phosphoenolpyruvate carboxylase (PPC), EC 4.1.1.31
   CO2 + H2O + Phosphoenolpyruvate -> H+ + Oxaloacetate + Phosphate  (cytosol)
   Genes: WP_090624668.1

5. Phosphoenolpyruvate carboxykinase (PPCK), EC 4.1.1.49
   ATP + Oxaloacetate -> ADP + CO2 + Phosphoenolpyruvate  (cytosol)
   Genes: WP_090626619.1